Spermidine biosynthesis in Acidiphilium multivorum AIU301

Class: Amine and polyamine biosynthesis. Proteins placed by automatic annotation (unreviewed entries).

Sub-pathway: spermidine from putrescine
Step 1 of 1: spermidine synthase (EC 2.5.1.16). Genes: speE (ACMV_24380, F0J1P2)
  S-adenosyl 3-(methylsulfanyl)propylamine + putrescine = S-methyl-5'-thioadenosine + spermidine + H(+) [RHEA:12721]
